Organism: Enterovibrio coralii. Proteins placed by automatic annotation (unreviewed entries).

Sub-pathway: CMP-3-deoxy-D-manno-octulosonate from 3-deoxy-D-manno-octulosonate and CTP
Step 1 of 1: 3-deoxy-manno-octulosonate cytidylyltransferase (EC 2.7.7.38). Genes: kdsB (ATN88_18590, A0A135I932)
  3-deoxy-alpha-D-manno-oct-2-ulosonate + CTP = CMP-3-deoxy-beta-D-manno-octulosonate + diphosphate [RHEA:23448]

Pathway: CMP-3-deoxy-D-manno-octulosonate biosynthesis (nucleotide-sugar biosynthesis) in Enterovibrio coralii.
